IMP biosynthesis via de novo pathway in Pelagibacterium luteolum

Class: Purine metabolism. Proteins placed by automatic annotation (unreviewed entries).

Sub-pathway: IMP from 5-formamido-1-(5-phospho-D-ribosyl)imidazole-4-carboxamide
Step 1 of 1: IMP cyclohydrolase (EC 3.5.4.10); phosphoribosylaminoimidazolecarboxamide formyltransferase (EC 2.1.2.3). Genes: purH (SAMN04487974_101418, A0A1G7SDI6)
  IMP + H2O = 5-formamido-1-(5-phospho-D-ribosyl)imidazole-4-carboxamide [RHEA:18445]
  (6R)-10-formyltetrahydrofolate + 5-amino-1-(5-phospho-beta-D-ribosyl)imidazole-4-carboxamide = 5-formamido-1-(5-phospho-D-ribosyl)imidazole-4-carboxamide + (6S)-5,6,7,8-tetrahydrofolate [RHEA:22192]

Sub-pathway: N(1)-(5-phospho-D-ribosyl)glycinamide from 5-phospho-alpha-D-ribose 1-diphosphate
Step 1 of 2: amidophosphoribosyltransferase (EC 2.4.2.14). Genes: purF (SAMN04487974_10542, A0A1G7VWJ9)
  5-phospho-beta-D-ribosylamine + L-glutamate + diphosphate = 5-phospho-alpha-D-ribose 1-diphosphate + L-glutamine + H2O [RHEA:14905]
Step 2 of 2: phosphoribosylamine--glycine ligase (EC 6.3.4.13). Genes: purD (SAMN04487974_102447, A0A1G7TZM3)
  5-phospho-beta-D-ribosylamine + glycine + ATP = N(1)-(5-phospho-beta-D-ribosyl)glycinamide + ADP + phosphate + H(+) [RHEA:17453]

Sub-pathway: N(2)-formyl-N(1)-(5-phospho-D-ribosyl)glycinamide from N(1)-(5-phospho-D-ribosyl)glycinamide (10-formyl THF route)
Step 1 of 1: phosphoribosylglycinamide formyltransferase 1 (EC 2.1.2.2). Genes: purN (SAMN04487974_10868, A0A1G7X2N6)
  N(1)-(5-phospho-beta-D-ribosyl)glycinamide + (6R)-10-formyltetrahydrofolate = N(2)-formyl-N(1)-(5-phospho-beta-D-ribosyl)glycinamide + (6S)-5,6,7,8-tetrahydrofolate + H(+) [RHEA:15053]

Sub-pathway: 5-amino-1-(5-phospho-D-ribosyl)imidazole from N(2)-formyl-N(1)-(5-phospho-D-ribosyl)glycinamide
Step 1 of 2: phosphoribosylformylglycinamidine synthase (EC 6.3.5.3). Genes: purL (SAMN04487974_11355, A0A1G7YCE6), purS (SAMN04487974_11358, A0A1G7YD05)
  N(2)-formyl-N(1)-(5-phospho-beta-D-ribosyl)glycinamide + L-glutamine + ATP + H2O = 2-formamido-N(1)-(5-O-phospho-beta-D-ribosyl)acetamidine + L-glutamate + ADP + phosphate + H(+) [RHEA:17129]
Step 1 of 2: phosphoribosylformylglycinamidine synthase (EC 6.3.5.3); glutaminase (EC 3.5.1.2). Genes: purQ (SAMN04487974_11356, A0A1G7YCG4)
  N(2)-formyl-N(1)-(5-phospho-beta-D-ribosyl)glycinamide + L-glutamine + ATP + H2O = 2-formamido-N(1)-(5-O-phospho-beta-D-ribosyl)acetamidine + L-glutamate + ADP + phosphate + H(+) [RHEA:17129]
  L-glutamine + H2O = L-glutamate + NH4(+) [RHEA:15889]
Step 2 of 2: phosphoribosylformylglycinamidine cyclo-ligase (EC 6.3.3.1). Genes: purM (SAMN04487974_10867, A0A1G7X2P9)
  2-formamido-N(1)-(5-O-phospho-beta-D-ribosyl)acetamidine + ATP = 5-amino-1-(5-phospho-beta-D-ribosyl)imidazole + ADP + phosphate + H(+) [RHEA:23032]

Sub-pathway: 5-amino-1-(5-phospho-D-ribosyl)imidazole-4-carboxylate from 5-amino-1-(5-phospho-D-ribosyl)imidazole (N5-CAIR route)
Step 1 of 2: 5-(carboxyamino)imidazole ribonucleotide synthase (EC 6.3.4.18). Genes: purK (SAMN04487974_107137, A0A1G7WV37)
  5-amino-1-(5-phospho-beta-D-ribosyl)imidazole + hydrogencarbonate + ATP = 5-carboxyamino-1-(5-phospho-D-ribosyl)imidazole + ADP + phosphate + 2 H(+) [RHEA:19317]
Step 2 of 2: 5-(carboxyamino)imidazole ribonucleotide mutase (EC 5.4.99.18). Genes: purE (SAMN04487974_107138, A0A1G7WVB0)
  5-carboxyamino-1-(5-phospho-D-ribosyl)imidazole + H(+) = 5-amino-1-(5-phospho-D-ribosyl)imidazole-4-carboxylate [RHEA:13193]

Sub-pathway: 5-amino-1-(5-phospho-D-ribosyl)imidazole-4-carboxamide from 5-amino-1-(5-phospho-D-ribosyl)imidazole-4-carboxylate
Step 1 of 2: phosphoribosylaminoimidazolesuccinocarboxamide synthase (EC 6.3.2.6). Genes: purC (SAMN04487974_11359, A0A1G7YD27)
  5-amino-1-(5-phospho-D-ribosyl)imidazole-4-carboxylate + L-aspartate + ATP = (2S)-2-[5-amino-1-(5-phospho-beta-D-ribosyl)imidazole-4-carboxamido]succinate + ADP + phosphate + 2 H(+) [RHEA:22628]
Step 2 of 2: adenylosuccinate lyase (EC 4.3.2.2). Genes: SAMN04487974_11362 (A0A1G7YCS6)
  (2S)-2-[5-amino-1-(5-phospho-beta-D-ribosyl)imidazole-4-carboxamido]succinate = 5-amino-1-(5-phospho-beta-D-ribosyl)imidazole-4-carboxamide + fumarate [RHEA:23920]
  N(6)-(1,2-dicarboxyethyl)-AMP = fumarate + AMP [RHEA:16853]

Sub-pathway: formate from 10-formyl-5,6,7,8-tetrahydrofolate
Step 1 of 1: formyltetrahydrofolate deformylase (EC 3.5.1.10). Genes: purU (SAMN04487974_103369, A0A1G7V176)
  (6R)-10-formyltetrahydrofolate + H2O = (6S)-5,6,7,8-tetrahydrofolate + formate + H(+) [RHEA:19833]
